Organism: Equus caballus

Receptors in cell-cell communication lists:
IFNAR1: listed by ConnectomeDB2025; inferred from the human pair; PMID 37743411
LDLR: listed by ConnectomeDB2025; inferred from the human pair; PMID 7822276
LRP1: listed by ConnectomeDB2025; inferred from the human pair; PMID 1374383, 1718973
LRP2: listed by ConnectomeDB2025; inferred from the human pair; PMID 7512726

Ligand: LRPAP1